# Flagellar assembly - Shewanella acanthi
KEGG pathway sach02040
Organism: Shewanella acanthi (Prokaryotes > Bacteria > other Gammaproteobacteria > Shewanella)
The steps and any description are KEGG's general ones. This genome's genes are matched to them by orthology.
Only part of this genome's gene assignments is listed here.
Class: Cellular Processes > Cell motility

## Genes
* flgA (K0H61_05470): flagellar basal body P-ring formation protein FlgA [K02386]
* flgB (K0H61_05485): flagellar basal-body rod protein FlgB [K02387]
* flgC (K0H61_05490): flagellar basal-body rod protein FlgC [K02388]
* flgE (K0H61_05500): flagellar hook protein FlgE [K02390]
* flgF (K0H61_05505): flagellar basal-body rod protein FlgF [K02391]
* flgG (K0H61_05510): flagellar basal-body rod protein FlgG [K02392]
* flgH (K0H61_05515): flagellar L-ring protein FlgH [K02393]
* flgJ (K0H61_05525): peptidoglycan hydrolase FlgJ [K02395]
* flgK (K0H61_05530): flagellar hook-associated protein 1 [K02396]
* flgL (K0H61_05535): flagellar hook-associated protein 3 FlgL [K02397]
* flgM (K0H61_05465): negative regulator of flagellin synthesis FlgM [K02398]
* flgN (K0H61_05460): flagellar biosynthesis protein FlgN [K02399]
* flhA (K0H61_05660): flagellar biosynthesis protein FlhA [K02400]
* flhB (K0H61_05655): flagellar biosynthesis protein FlhB [K02401]
* fliD (K0H61_05555): flagellar hook-associated protein 2 [K02407]
* fliE (K0H61_05585): flagellar hook-basal body complex protein FliE [K02408]
* fliF (K0H61_05590): flagellar M-ring protein FliF [K02409]
* fliG (K0H61_05595): flagellar motor switch protein FliG [K02410]
* fliH (K0H61_05600): flagellar assembly protein FliH [K02411]
* fliI (K0H61_05605): flagellum-specific ATP synthase [K02412; EC 7.4.2.8]
* fliJ (K0H61_05610): flagellar protein FliJ [K02413]
* fliL (K0H61_00435): flagellar protein FliL [K02415]
* fliL (K0H61_05620): flagellar protein FliL [K02415]
* fliM (K0H61_05625): flagellar motor switch protein FliM [K02416]
* fliN (K0H61_05630): flagellar motor switch protein FliN [K02417]
* fliO (K0H61_05635): flagellar protein FliO/FliZ [K02418]
* fliP (K0H61_05640): flagellar biosynthesis protein FliP [K02419]
* fliQ (K0H61_05645): flagellar biosynthesis protein FliQ [K02420]
* fliR (K0H61_05650): flagellar biosynthesis protein FliR [K02421]
* fliS (K0H61_05565): flagellar secretion chaperone FliS [K02422]
* pomA (K0H61_12170): chemotaxis protein MotA [K02556]
* K0H61_12165: flagellar motor protein MotB [K02557]
* rpoD (K0H61_13010): RNA polymerase primary sigma factor [K03086]
* K0H61_02590: RNA polymerase factor sigma-54 [K03092]
* motX (K0H61_02690): sodium-type polar flagellar protein MotX [K21217]
* motY (K0H61_10740): sodium-type flagellar protein MotY [K21218]
